Mapre3
Organism: Rattus norvegicus (translated from human by orthology)
Identifier: Q5XIT1
Protein name: Microtubule-associated protein RP/EB family member 3

Regulation collected from pathway and interaction resources:
- Aurkb (Aurora kinase B) activates Mapre3 [PhosphoSite, RLIMS-P, SIGNOR, iPTMnet; PMID 19696028, 23712260]
- A0A8I5ZXM5 activates Mapre3 [PhosphoSite, RLIMS-P, SIGNOR, iPTMnet; PMID 19696028]
- Phosphorylation at Ser176 by Aurka [SIGNOR; PMID 19696028]; Aurkb [PhosphoSite, RLIMS-P, SIGNOR; PMID 23712260]; A0A8I5ZXM5 [PhosphoSite, RLIMS-P, SIGNOR; PMID 19696028]
- Binding partners, no direction known: A0A8I6APD1 [HINT, HuRI; PMID 19696028]; A6J2I8 [HINT, HPRD, HuRI, IntAct, SPIKE; PMID 30217970, 33961781, 16189514, 31515488, 32296183]; Apc2 [HPRD, IntAct, MPPI; PMID 10644998]; Gas2l2 [HINT, HuRI, IntAct; PMID 33961781, 32296183]; Lmo2 [HPRD, HuRI, IntAct, SPIKE; PMID 16189514, 21516116, 25416956]; Mapre1 [HINT, HuRI, IntAct; PMID 22119847, 23001180, 29997244, 30217970, 33961781, 35271311, 25416956, 27107012, 31515488, 32296183, 32814053]; Mapre3 [HuRI, IntAct; PMID 27107012, 32296183]; Rab1A [HPRD, SPIKE; PMID 16169070]; Sdcbp [HuRI, IntAct; PMID 25416956, 32296183]; Txn2 [HuRI, IntAct; PMID 25416956, 32296183]